Tetrahydrofolate interconversion in Nocardioides gansuensis

Class: One-carbon metabolism. Proteins placed by automatic annotation (unreviewed entries).

Member: glycine hydroxymethyltransferase (EC 2.1.2.1). Genes: glyA (DDE18_20270, A0A2T8F5C9), glyA (DDE18_15425, A0A2T8F8M4)
  (6R)-5,10-methylene-5,6,7,8-tetrahydrofolate + glycine + H2O = (6S)-5,6,7,8-tetrahydrofolate + L-serine [RHEA:15481]
Member: methylenetetrahydrofolate reductase (NADH) (EC 1.5.1.54); methylenetetrahydrofolate reductase [NAD(P)H] (EC 1.5.1.20). Genes: metF (DDE18_10495, A0A2T8FBG5)
  (6S)-5-methyl-5,6,7,8-tetrahydrofolate + NAD(+) = (6R)-5,10-methylene-5,6,7,8-tetrahydrofolate + NADH + H(+) [RHEA:19821]
Member: methylenetetrahydrofolate dehydrogenase (NADP(+)) (EC 1.5.1.5); methenyltetrahydrofolate cyclohydrolase (EC 3.5.4.9). Genes: folD (DDE18_20340, A0A2T8F5F6)
  (6R)-5,10-methylene-5,6,7,8-tetrahydrofolate + NADP(+) = (6R)-5,10-methenyltetrahydrofolate + NADPH [RHEA:22812]
  (6R)-5,10-methenyltetrahydrofolate + H2O = (6R)-10-formyltetrahydrofolate + H(+) [RHEA:23700]
Member: methenyltetrahydrofolate cyclohydrolase (EC 3.5.4.9); methylenetetrahydrofolate dehydrogenase (NADP(+)) (EC 1.5.1.5). Genes: folD (DDE18_03895, A0A2T8FGD1)
  (6R)-5,10-methenyltetrahydrofolate + H2O = (6R)-10-formyltetrahydrofolate + H(+) [RHEA:23700]
  (6R)-5,10-methylene-5,6,7,8-tetrahydrofolate + NADP(+) = (6R)-5,10-methenyltetrahydrofolate + NADPH [RHEA:22812]
Other members. Genes: DDE18_20350 (A0A2T8F5D3), DDE18_19655 (A0A2T8F5R6)
